Regulon: Rsa1.0_04940.1_g00003.1 targets
Species: Raphanus sativus
Database: PlantRegMap
Method: promoter motif matches that lie in conserved elements or pass the FunTFBS conservation filter

Targets with a functional binding site (FunTFBS) (49):
Rsa1.0_02454.1_g00004.1, Rsa1.0_01797.1_g00005.1, Rsa1.0_00436.1_g00001.1, Rsa1.0_00382.1_g00016.1, Rsa1.0_01925.1_g00005.1, Rsa1.0_00541.1_g00013.1, Rsa1.0_00778.1_g00014.1, Rsa1.0_00651.1_g00014.1, Rsa1.0_00098.1_g00023.1, Rsa1.0_00876.1_g00004.1, Rsa1.0_00175.1_g00010.1, Rsa1.0_00347.1_g00018.1, Rsa1.0_02505.1_g00010.1, Rsa1.0_00575.1_g00006.1, Rsa1.0_00274.1_g00025.1, Rsa1.0_00066.1_g00035.1, Rsa1.0_00416.1_g00022.1, Rsa1.0_00069.1_g00038.1, Rsa1.0_00154.1_g00032.1, Rsa1.0_02311.1_g00002.1, Rsa1.0_00032.1_g00006.1, Rsa1.0_00069.1_g00037.1, Rsa1.0_01242.1_g00003.1, Rsa1.0_00226.1_g00009.1, Rsa1.0_00071.1_g00025.1,
Rsa1.0_00057.1_g00007.1, Rsa1.0_03885.1_g00005.1, Rsa1.0_01797.1_g00004.1, Rsa1.0_01768.1_g00009.1, Rsa1.0_00513.1_g00011.1, Rsa1.0_00394.1_g00025.1, Rsa1.0_00394.1_g00026.1, Rsa1.0_05418.1_g00001.1, Rsa1.0_01040.1_g00002.1, Rsa1.0_03925.1_g00003.1, Rsa1.0_00739.1_g00002.1, Rsa1.0_00029.1_g00026.1, Rsa1.0_01264.1_g00002.1, Rsa1.0_00037.1_g00011.1, Rsa1.0_02872.1_g00004.1, Rsa1.0_00054.1_g00018.1, Rsa1.0_00018.1_g00034.1, Rsa1.0_00483.1_g00009.1, Rsa1.0_00508.1_g00014.1, Rsa1.0_02861.1_g00007.1, Rsa1.0_00450.1_g00002.1, Rsa1.0_00416.1_g00021.1, Rsa1.0_00863.1_g00012.1, Rsa1.0_02144.1_g00007.1

Targets with a motif in a conserved element (752):
Rsa1.0_00003.1_g00054.1, Rsa1.0_00005.1_g00014.1, Rsa1.0_00005.1_g00015.1, Rsa1.0_00005.1_g00022.1, Rsa1.0_00005.1_g00023.1, Rsa1.0_00006.1_g00054.1, Rsa1.0_00006.1_g00062.1, Rsa1.0_00007.1_g00010.1, Rsa1.0_00008.1_g00023.1, Rsa1.0_00008.1_g00077.1, Rsa1.0_00016.1_g00035.1, Rsa1.0_00016.1_g00110.1, Rsa1.0_00017.1_g00049.1, Rsa1.0_00017.1_g00084.1, Rsa1.0_00017.1_g00116.1, Rsa1.0_00017.1_g00132.1, Rsa1.0_00017.1_g00136.1, Rsa1.0_00018.1_g00030.1, Rsa1.0_00018.1_g00061.1, Rsa1.0_00019.1_g00027.1, Rsa1.0_00019.1_g00066.1, Rsa1.0_00019.1_g00070.1, Rsa1.0_00024.1_g00021.1, Rsa1.0_00024.1_g00022.1, Rsa1.0_00025.1_g00030.1,
Rsa1.0_00027.1_g00029.1, Rsa1.0_00027.1_g00057.1, Rsa1.0_00028.1_g00019.1, Rsa1.0_00029.1_g00007.1, Rsa1.0_00029.1_g00035.1, Rsa1.0_00030.1_g00031.1, Rsa1.0_00030.1_g00043.1, Rsa1.0_00031.1_g00003.1, Rsa1.0_00031.1_g00041.1, Rsa1.0_00032.1_g00031.1, Rsa1.0_00032.1_g00032.1, Rsa1.0_00033.1_g00008.1, Rsa1.0_00035.1_g00015.1, Rsa1.0_00035.1_g00016.1, Rsa1.0_00037.1_g00024.1, Rsa1.0_00038.1_g00024.1, Rsa1.0_00038.1_g00025.1, Rsa1.0_00040.1_g00046.1, Rsa1.0_00043.1_g00034.1, Rsa1.0_00045.1_g00021.1, Rsa1.0_00047.1_g00018.1, Rsa1.0_00047.1_g00023.1, Rsa1.0_00047.1_g00024.1, Rsa1.0_00047.1_g00032.1, Rsa1.0_00048.1_g00031.1,
Rsa1.0_00050.1_g00007.1, Rsa1.0_00052.1_g00017.1, Rsa1.0_00052.1_g00023.1, Rsa1.0_00054.1_g00005.1, Rsa1.0_00055.1_g00006.1, Rsa1.0_00055.1_g00007.1, Rsa1.0_00055.1_g00035.1, Rsa1.0_00055.1_g00067.1, Rsa1.0_00056.1_g00066.1, Rsa1.0_00056.1_g00069.1, Rsa1.0_00058.1_g00019.1, Rsa1.0_00065.1_g00011.1, Rsa1.0_00065.1_g00028.1, Rsa1.0_00065.1_g00033.1, Rsa1.0_00065.1_g00034.1, Rsa1.0_00067.1_g00017.1, Rsa1.0_00067.1_g00019.1, Rsa1.0_00069.1_g00040.1, Rsa1.0_00070.1_g00021.1, Rsa1.0_00071.1_g00003.1, Rsa1.0_00071.1_g00028.1, Rsa1.0_00073.1_g00027.1, Rsa1.0_00078.1_g00014.1, Rsa1.0_00078.1_g00034.1, Rsa1.0_00078.1_g00035.1,
Rsa1.0_00079.1_g00007.1, Rsa1.0_00080.1_g00001.1, Rsa1.0_00083.1_g00024.1, Rsa1.0_00087.1_g00026.1, Rsa1.0_00087.1_g00027.1, Rsa1.0_00087.1_g00060.1, Rsa1.0_00087.1_g00069.1, Rsa1.0_00087.1_g00095.1, Rsa1.0_00088.1_g00026.1, Rsa1.0_00089.1_g00004.1, Rsa1.0_00089.1_g00031.1, Rsa1.0_00089.1_g00032.1, Rsa1.0_00092.1_g00008.1, Rsa1.0_00092.1_g00034.1, Rsa1.0_00092.1_g00035.1, Rsa1.0_00095.1_g00008.1, Rsa1.0_00096.1_g00028.1, Rsa1.0_00096.1_g00034.1, Rsa1.0_00096.1_g00035.1, Rsa1.0_00097.1_g00028.1, Rsa1.0_00100.1_g00033.1, Rsa1.0_00100.1_g00034.1, Rsa1.0_00100.1_g00036.1, Rsa1.0_00100.1_g00037.1, Rsa1.0_00100.1_g00043.1,
Rsa1.0_00102.1_g00001.1, Rsa1.0_00104.1_g00017.1, Rsa1.0_00107.1_g00054.1, Rsa1.0_00107.1_g00059.1, Rsa1.0_00107.1_g00060.1, Rsa1.0_00112.1_g00006.1, Rsa1.0_00115.1_g00010.1, Rsa1.0_00115.1_g00021.1, Rsa1.0_00115.1_g00022.1, Rsa1.0_00116.1_g00003.1, Rsa1.0_00116.1_g00031.1, Rsa1.0_00119.1_g00004.1, Rsa1.0_00123.1_g00033.1, Rsa1.0_00123.1_g00056.1, Rsa1.0_00123.1_g00057.1, Rsa1.0_00127.1_g00012.1, Rsa1.0_00128.1_g00007.1, Rsa1.0_00128.1_g00010.1, Rsa1.0_00128.1_g00011.1, Rsa1.0_00128.1_g00017.1, Rsa1.0_00129.1_g00025.1, Rsa1.0_00131.1_g00051.1, Rsa1.0_00134.1_g00019.1, Rsa1.0_00134.1_g00020.1, Rsa1.0_00134.1_g00038.1,
Rsa1.0_00137.1_g00017.1, Rsa1.0_00139.1_g00012.1, Rsa1.0_00142.1_g00020.1, Rsa1.0_00142.1_g00021.1, Rsa1.0_00144.1_g00002.1, Rsa1.0_00151.1_g00011.1, Rsa1.0_00156.1_g00028.1, Rsa1.0_00158.1_g00017.1, Rsa1.0_00165.1_g00006.1, Rsa1.0_00165.1_g00007.1, Rsa1.0_00167.1_g00016.1, Rsa1.0_00176.1_g00017.1, Rsa1.0_00178.1_g00007.1, Rsa1.0_00178.1_g00008.1, Rsa1.0_00178.1_g00011.1, Rsa1.0_00178.1_g00012.1, Rsa1.0_00179.1_g00054.1, Rsa1.0_00180.1_g00022.1, Rsa1.0_00183.1_g00018.1, Rsa1.0_00187.1_g00013.1, Rsa1.0_00188.1_g00007.1, Rsa1.0_00190.1_g00003.1, Rsa1.0_00194.1_g00003.1, Rsa1.0_00196.1_g00008.1, Rsa1.0_00196.1_g00009.1,
Rsa1.0_00197.1_g00025.1, Rsa1.0_00198.1_g00038.1, Rsa1.0_00198.1_g00039.1, Rsa1.0_00199.1_g00011.1, Rsa1.0_00201.1_g00036.1, Rsa1.0_00204.1_g00015.1, Rsa1.0_00204.1_g00016.1, Rsa1.0_00204.1_g00018.1, Rsa1.0_00205.1_g00033.1, Rsa1.0_00207.1_g00010.1, Rsa1.0_00208.1_g00007.1, Rsa1.0_00210.1_g00006.1, Rsa1.0_00210.1_g00007.1, Rsa1.0_00214.1_g00008.1, Rsa1.0_00214.1_g00009.1, Rsa1.0_00215.1_g00009.1, Rsa1.0_00217.1_g00007.1, Rsa1.0_00218.1_g00030.1, Rsa1.0_00222.1_g00025.1, Rsa1.0_00224.1_g00028.1, Rsa1.0_00228.1_g00007.1, Rsa1.0_00230.1_g00001.1, Rsa1.0_00231.1_g00015.1, Rsa1.0_00237.1_g00001.1, Rsa1.0_00237.1_g00002.1,
Rsa1.0_00237.1_g00040.1, Rsa1.0_00246.1_g00004.1, Rsa1.0_00246.1_g00020.1, Rsa1.0_00246.1_g00023.1, Rsa1.0_00249.1_g00014.1, Rsa1.0_00251.1_g00009.1, Rsa1.0_00251.1_g00010.1, Rsa1.0_00263.1_g00020.1, Rsa1.0_00265.1_g00024.1, Rsa1.0_00269.1_g00031.1, Rsa1.0_00269.1_g00044.1, Rsa1.0_00271.1_g00021.1, Rsa1.0_00273.1_g00013.1, Rsa1.0_00273.1_g00036.1, Rsa1.0_00278.1_g00003.1, Rsa1.0_00278.1_g00006.1, Rsa1.0_00282.1_g00019.1, Rsa1.0_00288.1_g00020.1, Rsa1.0_00288.1_g00021.1, Rsa1.0_00294.1_g00017.1, Rsa1.0_00300.1_g00005.1, Rsa1.0_00300.1_g00006.1, Rsa1.0_00301.1_g00056.1, Rsa1.0_00302.1_g00008.1, Rsa1.0_00305.1_g00004.1,
Rsa1.0_00310.1_g00002.1, Rsa1.0_00312.1_g00008.1, Rsa1.0_00313.1_g00003.1, Rsa1.0_00319.1_g00003.1, Rsa1.0_00320.1_g00003.1, Rsa1.0_00320.1_g00006.1, Rsa1.0_00323.1_g00006.1, Rsa1.0_00327.1_g00021.1, Rsa1.0_00327.1_g00022.1, Rsa1.0_00329.1_g00037.1, Rsa1.0_00333.1_g00018.1, Rsa1.0_00335.1_g00023.1, Rsa1.0_00339.1_g00006.1, Rsa1.0_00339.1_g00007.1, Rsa1.0_00341.1_g00011.1, Rsa1.0_00345.1_g00003.1, Rsa1.0_00350.1_g00014.1, Rsa1.0_00351.1_g00025.1, Rsa1.0_00352.1_g00006.1, Rsa1.0_00354.1_g00011.1, Rsa1.0_00363.1_g00002.1, Rsa1.0_00370.1_g00001.1, Rsa1.0_00370.1_g00002.1, Rsa1.0_00372.1_g00015.1, Rsa1.0_00376.1_g00014.1,
Rsa1.0_00380.1_g00002.1, Rsa1.0_00381.1_g00001.1, Rsa1.0_00383.1_g00019.1, Rsa1.0_00385.1_g00004.1, Rsa1.0_00397.1_g00008.1, Rsa1.0_00401.1_g00003.1, Rsa1.0_00402.1_g00004.1, Rsa1.0_00409.1_g00019.1, Rsa1.0_00414.1_g00025.1, Rsa1.0_00422.1_g00008.1, Rsa1.0_00424.1_g00012.1, Rsa1.0_00427.1_g00004.1, Rsa1.0_00427.1_g00011.1, Rsa1.0_00435.1_g00012.1, Rsa1.0_00435.1_g00013.1, Rsa1.0_00437.1_g00003.1, Rsa1.0_00451.1_g00020.1, Rsa1.0_00457.1_g00037.1, Rsa1.0_00458.1_g00012.1, Rsa1.0_00459.1_g00010.1, Rsa1.0_00468.1_g00001.1, Rsa1.0_00468.1_g00002.1, Rsa1.0_00473.1_g00023.1, Rsa1.0_00476.1_g00035.1, Rsa1.0_00481.1_g00010.1,
Rsa1.0_00484.1_g00014.1, Rsa1.0_00484.1_g00017.1, Rsa1.0_00485.1_g00012.1, Rsa1.0_00492.1_g00012.1, Rsa1.0_00496.1_g00003.1, Rsa1.0_00497.1_g00012.1, Rsa1.0_00500.1_g00013.1, Rsa1.0_00500.1_g00017.1, Rsa1.0_00502.1_g00010.1, Rsa1.0_00505.1_g00010.1, Rsa1.0_00505.1_g00017.1, Rsa1.0_00507.1_g00008.1, Rsa1.0_00507.1_g00009.1, Rsa1.0_00512.1_g00005.1, Rsa1.0_00513.1_g00015.1, Rsa1.0_00518.1_g00014.1, Rsa1.0_00525.1_g00002.1, Rsa1.0_00525.1_g00017.1, Rsa1.0_00526.1_g00011.1, Rsa1.0_00531.1_g00010.1, Rsa1.0_00533.1_g00016.1, Rsa1.0_00535.1_g00013.1, Rsa1.0_00541.1_g00006.1, Rsa1.0_00542.1_g00006.1, Rsa1.0_00542.1_g00007.1,
Rsa1.0_00543.1_g00013.1, Rsa1.0_00543.1_g00014.1, Rsa1.0_00546.1_g00002.1, Rsa1.0_00546.1_g00003.1, Rsa1.0_00546.1_g00022.1, Rsa1.0_00550.1_g00014.1, Rsa1.0_00552.1_g00023.1, Rsa1.0_00553.1_g00009.1, Rsa1.0_00556.1_g00013.1, Rsa1.0_00576.1_g00001.1, Rsa1.0_00576.1_g00013.1, Rsa1.0_00576.1_g00025.1, Rsa1.0_00577.1_g00024.1, Rsa1.0_00577.1_g00025.1, Rsa1.0_00580.1_g00009.1, Rsa1.0_00590.1_g00003.1, Rsa1.0_00596.1_g00017.1, Rsa1.0_00601.1_g00009.1, Rsa1.0_00602.1_g00013.1, Rsa1.0_00604.1_g00009.1, Rsa1.0_00604.1_g00010.1, Rsa1.0_00608.1_g00017.1, Rsa1.0_00611.1_g00004.1, Rsa1.0_00611.1_g00005.1, Rsa1.0_00612.1_g00002.1,
Rsa1.0_00620.1_g00002.1, Rsa1.0_00620.1_g00014.1, Rsa1.0_00628.1_g00003.1, Rsa1.0_00628.1_g00025.1, Rsa1.0_00629.1_g00011.1, Rsa1.0_00633.1_g00010.1, Rsa1.0_00633.1_g00011.1, Rsa1.0_00642.1_g00023.1, Rsa1.0_00646.1_g00004.1, Rsa1.0_00646.1_g00005.1, Rsa1.0_00651.1_g00008.1, Rsa1.0_00653.1_g00011.1, Rsa1.0_00654.1_g00012.1, Rsa1.0_00658.1_g00004.1, Rsa1.0_00663.1_g00010.1, Rsa1.0_00670.1_g00007.1, Rsa1.0_00671.1_g00008.1, Rsa1.0_00671.1_g00014.1, Rsa1.0_00675.1_g00010.1, Rsa1.0_00678.1_g00020.1, Rsa1.0_00682.1_g00005.1, Rsa1.0_00682.1_g00006.1, Rsa1.0_00699.1_g00003.1, Rsa1.0_00706.1_g00015.1, Rsa1.0_00708.1_g00004.1,
Rsa1.0_00734.1_g00007.1, Rsa1.0_00734.1_g00013.1, Rsa1.0_00741.1_g00005.1, Rsa1.0_00749.1_g00001.1, Rsa1.0_00749.1_g00009.1, Rsa1.0_00758.1_g00004.1, Rsa1.0_00785.1_g00010.1, Rsa1.0_00785.1_g00011.1, Rsa1.0_00795.1_g00013.1, Rsa1.0_00800.1_g00003.1, Rsa1.0_00807.1_g00006.1, Rsa1.0_00817.1_g00014.1, Rsa1.0_00817.1_g00015.1, Rsa1.0_00823.1_g00009.1, Rsa1.0_00825.1_g00004.1, Rsa1.0_00825.1_g00005.1, Rsa1.0_00833.1_g00001.1, Rsa1.0_00842.1_g00007.1, Rsa1.0_00850.1_g00001.1, Rsa1.0_00853.1_g00001.1, Rsa1.0_00856.1_g00003.1, Rsa1.0_00860.1_g00011.1, Rsa1.0_00860.1_g00012.1, Rsa1.0_00868.1_g00008.1, Rsa1.0_00869.1_g00009.1,
Rsa1.0_00873.1_g00003.1, Rsa1.0_00875.1_g00009.1, Rsa1.0_00876.1_g00008.1, Rsa1.0_00882.1_g00011.1, Rsa1.0_00883.1_g00013.1, Rsa1.0_00888.1_g00013.1, Rsa1.0_00896.1_g00001.1, Rsa1.0_00896.1_g00003.1, Rsa1.0_00906.1_g00004.1, Rsa1.0_00907.1_g00001.1, Rsa1.0_00907.1_g00004.1, Rsa1.0_00907.1_g00005.1, Rsa1.0_00910.1_g00008.1, Rsa1.0_00911.1_g00004.1, Rsa1.0_00911.1_g00006.1, Rsa1.0_00913.1_g00008.1, Rsa1.0_00913.1_g00009.1, Rsa1.0_00915.1_g00011.1, Rsa1.0_00920.1_g00012.1, Rsa1.0_00920.1_g00017.1, Rsa1.0_00920.1_g00027.1, Rsa1.0_00928.1_g00002.1, Rsa1.0_00931.1_g00004.1, Rsa1.0_00934.1_g00006.1, Rsa1.0_00940.1_g00002.1,
Rsa1.0_00948.1_g00007.1, Rsa1.0_00955.1_g00006.1, Rsa1.0_00955.1_g00007.1, Rsa1.0_00959.1_g00014.1, Rsa1.0_00964.1_g00016.1, Rsa1.0_00966.1_g00008.1, Rsa1.0_00978.1_g00005.1, Rsa1.0_00991.1_g00001.1, Rsa1.0_00993.1_g00005.1, Rsa1.0_00993.1_g00006.1, Rsa1.0_01001.1_g00003.1, Rsa1.0_01012.1_g00008.1, Rsa1.0_01018.1_g00005.1, Rsa1.0_01028.1_g00002.1, Rsa1.0_01039.1_g00011.1, Rsa1.0_01043.1_g00003.1, Rsa1.0_01046.1_g00011.1, Rsa1.0_01069.1_g00008.1, Rsa1.0_01069.1_g00009.1, Rsa1.0_01071.1_g00005.1, Rsa1.0_01076.1_g00009.1, Rsa1.0_01081.1_g00002.1, Rsa1.0_01081.1_g00003.1, Rsa1.0_01090.1_g00009.1, Rsa1.0_01092.1_g00013.1,
Rsa1.0_01100.1_g00001.1, Rsa1.0_01100.1_g00002.1, Rsa1.0_01105.1_g00010.1, Rsa1.0_01112.1_g00002.1, Rsa1.0_01126.1_g00002.1, Rsa1.0_01130.1_g00004.1, Rsa1.0_01133.1_g00001.1, Rsa1.0_01133.1_g00004.1, Rsa1.0_01137.1_g00007.1, Rsa1.0_01140.1_g00005.1, Rsa1.0_01148.1_g00010.1, Rsa1.0_01149.1_g00013.1, Rsa1.0_01156.1_g00001.1, Rsa1.0_01166.1_g00005.1, Rsa1.0_01186.1_g00004.1, Rsa1.0_01204.1_g00008.1, Rsa1.0_01206.1_g00005.1, Rsa1.0_01218.1_g00003.1, Rsa1.0_01220.1_g00002.1, Rsa1.0_01233.1_g00003.1, Rsa1.0_01236.1_g00004.1, Rsa1.0_01244.1_g00005.1, Rsa1.0_01292.1_g00009.1, Rsa1.0_01296.1_g00011.1, Rsa1.0_01308.1_g00008.1,
Rsa1.0_01308.1_g00009.1, Rsa1.0_01313.1_g00002.1, Rsa1.0_01319.1_g00010.1, Rsa1.0_01322.1_g00003.1, Rsa1.0_01322.1_g00007.1, Rsa1.0_01328.1_g00002.1, Rsa1.0_01352.1_g00001.1, Rsa1.0_01352.1_g00006.1, Rsa1.0_01355.1_g00013.1, Rsa1.0_01360.1_g00010.1, Rsa1.0_01360.1_g00011.1, Rsa1.0_01361.1_g00004.1, Rsa1.0_01390.1_g00004.1, Rsa1.0_01394.1_g00006.1, Rsa1.0_01396.1_g00003.1, Rsa1.0_01397.1_g00002.1, Rsa1.0_01409.1_g00003.1, Rsa1.0_01411.1_g00004.1, Rsa1.0_01419.1_g00007.1, Rsa1.0_01424.1_g00001.1, Rsa1.0_01433.1_g00009.1, Rsa1.0_01434.1_g00007.1, Rsa1.0_01438.1_g00001.1, Rsa1.0_01440.1_g00009.1, Rsa1.0_01441.1_g00005.1,
Rsa1.0_01466.1_g00010.1, Rsa1.0_01484.1_g00008.1, Rsa1.0_01488.1_g00009.1, Rsa1.0_01492.1_g00008.1, Rsa1.0_01500.1_g00002.1, Rsa1.0_01512.1_g00007.1, Rsa1.0_01521.1_g00010.1, Rsa1.0_01521.1_g00015.1, Rsa1.0_01521.1_g00016.1, Rsa1.0_01522.1_g00011.1, Rsa1.0_01536.1_g00006.1, Rsa1.0_01542.1_g00003.1, Rsa1.0_01559.1_g00010.1, Rsa1.0_01559.1_g00011.1, Rsa1.0_01591.1_g00015.1, Rsa1.0_01603.1_g00004.1, Rsa1.0_01626.1_g00005.1, Rsa1.0_01651.1_g00001.1, Rsa1.0_01651.1_g00007.1, Rsa1.0_01656.1_g00004.1, Rsa1.0_01661.1_g00004.1, Rsa1.0_01677.1_g00001.1, Rsa1.0_01696.1_g00019.1, Rsa1.0_01719.1_g00001.1, Rsa1.0_01727.1_g00002.1,
Rsa1.0_01734.1_g00002.1, Rsa1.0_01735.1_g00002.1, Rsa1.0_01779.1_g00006.1, Rsa1.0_01788.1_g00005.1, Rsa1.0_01789.1_g00003.1, Rsa1.0_01794.1_g00004.1, Rsa1.0_01798.1_g00004.1, Rsa1.0_01865.1_g00008.1, Rsa1.0_01876.1_g00004.1, Rsa1.0_01922.1_g00002.1, Rsa1.0_01925.1_g00003.1, Rsa1.0_01926.1_g00003.1, Rsa1.0_01926.1_g00004.1, Rsa1.0_01931.1_g00004.1, Rsa1.0_01949.1_g00001.1, Rsa1.0_01951.1_g00009.1, Rsa1.0_01958.1_g00010.1, Rsa1.0_01958.1_g00012.1, Rsa1.0_01964.1_g00001.1, Rsa1.0_01966.1_g00008.1, Rsa1.0_01966.1_g00009.1, Rsa1.0_01968.1_g00002.1, Rsa1.0_01975.1_g00011.1, Rsa1.0_01976.1_g00008.1, Rsa1.0_01992.1_g00005.1,
Rsa1.0_01998.1_g00004.1, Rsa1.0_02000.1_g00004.1, Rsa1.0_02000.1_g00005.1, Rsa1.0_02008.1_g00007.1, Rsa1.0_02020.1_g00014.1, Rsa1.0_02020.1_g00015.1, Rsa1.0_02027.1_g00003.1, Rsa1.0_02030.1_g00010.1, Rsa1.0_02036.1_g00003.1, Rsa1.0_02043.1_g00006.1, Rsa1.0_02043.1_g00009.1, Rsa1.0_02043.1_g00012.1, Rsa1.0_02105.1_g00012.1, Rsa1.0_02109.1_g00004.1, Rsa1.0_02126.1_g00003.1, Rsa1.0_02128.1_g00007.1, Rsa1.0_02168.1_g00001.1, Rsa1.0_02179.1_g00001.1, Rsa1.0_02196.1_g00005.1, Rsa1.0_02199.1_g00004.1, Rsa1.0_02204.1_g00004.1, Rsa1.0_02209.1_g00005.1, Rsa1.0_02220.1_g00006.1, Rsa1.0_02244.1_g00001.1, Rsa1.0_02244.1_g00004.1,
Rsa1.0_02267.1_g00004.1, Rsa1.0_02289.1_g00004.1, Rsa1.0_02302.1_g00002.1, Rsa1.0_02313.1_g00001.1, Rsa1.0_02319.1_g00006.1, Rsa1.0_02320.1_g00002.1, Rsa1.0_02343.1_g00001.1, Rsa1.0_02365.1_g00002.1, Rsa1.0_02379.1_g00005.1, Rsa1.0_02406.1_g00005.1, Rsa1.0_02407.1_g00004.1, Rsa1.0_02416.1_g00004.1, Rsa1.0_02416.1_g00005.1, Rsa1.0_02428.1_g00002.1, Rsa1.0_02431.1_g00008.1, Rsa1.0_02432.1_g00006.1, Rsa1.0_02477.1_g00003.1, Rsa1.0_02505.1_g00006.1, Rsa1.0_02505.1_g00007.1, Rsa1.0_02533.1_g00003.1, Rsa1.0_02536.1_g00003.1, Rsa1.0_02543.1_g00004.1, Rsa1.0_02544.1_g00008.1, Rsa1.0_02561.1_g00006.1, Rsa1.0_02574.1_g00003.1,
Rsa1.0_02575.1_g00004.1, Rsa1.0_02588.1_g00009.1, Rsa1.0_02598.1_g00001.1, Rsa1.0_02601.1_g00001.1, Rsa1.0_02620.1_g00005.1, Rsa1.0_02622.1_g00003.1, Rsa1.0_02643.1_g00001.1, Rsa1.0_02648.1_g00008.1, Rsa1.0_02663.1_g00005.1, Rsa1.0_02667.1_g00003.1, Rsa1.0_02672.1_g00003.1, Rsa1.0_02673.1_g00007.1, Rsa1.0_02691.1_g00008.1, Rsa1.0_02696.1_g00001.1, Rsa1.0_02696.1_g00002.1, Rsa1.0_02730.1_g00001.1, Rsa1.0_02785.1_g00003.1, Rsa1.0_02786.1_g00003.1, Rsa1.0_02786.1_g00004.1, Rsa1.0_02791.1_g00002.1, Rsa1.0_02811.1_g00008.1, Rsa1.0_02867.1_g00003.1, Rsa1.0_02870.1_g00007.1, Rsa1.0_02896.1_g00004.1, Rsa1.0_02896.1_g00005.1,
Rsa1.0_02905.1_g00005.1, Rsa1.0_02911.1_g00007.1, Rsa1.0_02913.1_g00004.1, Rsa1.0_02922.1_g00001.1, Rsa1.0_02923.1_g00005.1, Rsa1.0_02923.1_g00006.1, Rsa1.0_02937.1_g00007.1, Rsa1.0_02938.1_g00001.1, Rsa1.0_02974.1_g00005.1, Rsa1.0_02975.1_g00004.1, Rsa1.0_02979.1_g00004.1, Rsa1.0_02991.1_g00004.1, Rsa1.0_03000.1_g00004.1, Rsa1.0_03000.1_g00005.1, Rsa1.0_03020.1_g00005.1, Rsa1.0_03028.1_g00002.1, Rsa1.0_03029.1_g00004.1, Rsa1.0_03037.1_g00002.1, Rsa1.0_03037.1_g00003.1, Rsa1.0_03050.1_g00003.1, Rsa1.0_03057.1_g00003.1, Rsa1.0_03057.1_g00004.1, Rsa1.0_03059.1_g00002.1, Rsa1.0_03069.1_g00002.1, Rsa1.0_03105.1_g00002.1,
Rsa1.0_03111.1_g00005.1, Rsa1.0_03113.1_g00003.1, Rsa1.0_03125.1_g00007.1, Rsa1.0_03134.1_g00006.1, Rsa1.0_03155.1_g00002.1, Rsa1.0_03190.1_g00004.1, Rsa1.0_03202.1_g00002.1, Rsa1.0_03203.1_g00003.1, Rsa1.0_03221.1_g00003.1, Rsa1.0_03223.1_g00004.1, Rsa1.0_03255.1_g00002.1, Rsa1.0_03271.1_g00003.1, Rsa1.0_03273.1_g00005.1, Rsa1.0_03290.1_g00008.1, Rsa1.0_03292.1_g00002.1, Rsa1.0_03294.1_g00006.1, Rsa1.0_03314.1_g00005.1, Rsa1.0_03317.1_g00003.1, Rsa1.0_03319.1_g00002.1, Rsa1.0_03440.1_g00005.1, Rsa1.0_03460.1_g00001.1, Rsa1.0_03465.1_g00002.1, Rsa1.0_03490.1_g00001.1, Rsa1.0_03494.1_g00001.1, Rsa1.0_03519.1_g00004.1,
Rsa1.0_03521.1_g00009.1, Rsa1.0_03524.1_g00004.1, Rsa1.0_03524.1_g00005.1, Rsa1.0_03601.1_g00004.1, Rsa1.0_03606.1_g00002.1, Rsa1.0_03619.1_g00001.1, Rsa1.0_03636.1_g00003.1, Rsa1.0_03664.1_g00003.1, Rsa1.0_03664.1_g00004.1, Rsa1.0_03696.1_g00001.1, Rsa1.0_03714.1_g00004.1, Rsa1.0_03723.1_g00003.1, Rsa1.0_03741.1_g00003.1, Rsa1.0_03748.1_g00001.1, Rsa1.0_03774.1_g00004.1, Rsa1.0_03774.1_g00005.1, Rsa1.0_03780.1_g00001.1, Rsa1.0_03790.1_g00002.1, Rsa1.0_03818.1_g00002.1, Rsa1.0_03825.1_g00001.1, Rsa1.0_03834.1_g00004.1, Rsa1.0_03842.1_g00003.1, Rsa1.0_03890.1_g00007.1, Rsa1.0_03905.1_g00003.1, Rsa1.0_03953.1_g00003.1,
Rsa1.0_03962.1_g00002.1, Rsa1.0_03992.1_g00004.1, Rsa1.0_03996.1_g00002.1, Rsa1.0_04009.1_g00001.1, Rsa1.0_04017.1_g00001.1, Rsa1.0_04017.1_g00002.1, Rsa1.0_04044.1_g00003.1, Rsa1.0_04090.1_g00002.1, Rsa1.0_04107.1_g00001.1, Rsa1.0_04152.1_g00001.1, Rsa1.0_04161.1_g00001.1, Rsa1.0_04202.1_g00005.1, Rsa1.0_04218.1_g00008.1, Rsa1.0_04238.1_g00003.1, Rsa1.0_04241.1_g00002.1, Rsa1.0_04247.1_g00002.1, Rsa1.0_04286.1_g00002.1, Rsa1.0_04296.1_g00005.1, Rsa1.0_04333.1_g00004.1, Rsa1.0_04385.1_g00001.1, Rsa1.0_04399.1_g00003.1, Rsa1.0_04416.1_g00001.1, Rsa1.0_04495.1_g00001.1, Rsa1.0_04561.1_g00001.1, Rsa1.0_04573.1_g00004.1,
Rsa1.0_04599.1_g00003.1, Rsa1.0_04623.1_g00002.1, Rsa1.0_04651.1_g00002.1, Rsa1.0_04662.1_g00004.1, Rsa1.0_04702.1_g00002.1, Rsa1.0_04776.1_g00003.1, Rsa1.0_04862.1_g00001.1, Rsa1.0_04930.1_g00003.1, Rsa1.0_04942.1_g00004.1, Rsa1.0_04942.1_g00005.1, Rsa1.0_04944.1_g00001.1, Rsa1.0_04965.1_g00003.1, Rsa1.0_05010.1_g00001.1, Rsa1.0_05015.1_g00001.1, Rsa1.0_05019.1_g00002.1, Rsa1.0_05043.1_g00002.1, Rsa1.0_05072.1_g00003.1, Rsa1.0_05081.1_g00002.1, Rsa1.0_05081.1_g00003.1, Rsa1.0_05138.1_g00003.1, Rsa1.0_05230.1_g00001.1, Rsa1.0_05230.1_g00003.1, Rsa1.0_05255.1_g00001.1, Rsa1.0_05282.1_g00002.1, Rsa1.0_05383.1_g00003.1,
Rsa1.0_05386.1_g00002.1, Rsa1.0_05407.1_g00001.1, Rsa1.0_05421.1_g00002.1, Rsa1.0_05422.1_g00001.1, Rsa1.0_05435.1_g00003.1, Rsa1.0_05463.1_g00001.1, Rsa1.0_05472.1_g00003.1, Rsa1.0_05496.1_g00003.1, Rsa1.0_05501.1_g00002.1, Rsa1.0_05529.1_g00003.1, Rsa1.0_05532.1_g00001.1, Rsa1.0_05599.1_g00007.1, Rsa1.0_05653.1_g00001.1, Rsa1.0_05676.1_g00002.1, Rsa1.0_05700.1_g00001.1, Rsa1.0_05710.1_g00001.1, Rsa1.0_05710.1_g00002.1, Rsa1.0_05748.1_g00001.1, Rsa1.0_05748.1_g00002.1, Rsa1.0_05755.1_g00004.1, Rsa1.0_05785.1_g00001.1, Rsa1.0_05915.1_g00003.1, Rsa1.0_05915.1_g00004.1, Rsa1.0_05939.1_g00002.1, Rsa1.0_05955.1_g00003.1,
Rsa1.0_05984.1_g00004.1, Rsa1.0_06040.1_g00002.1, Rsa1.0_06051.1_g00001.1, Rsa1.0_06051.1_g00002.1, Rsa1.0_06085.1_g00001.1, Rsa1.0_06110.1_g00003.1, Rsa1.0_06338.1_g00002.1, Rsa1.0_06389.1_g00001.1, Rsa1.0_06455.1_g00001.1, Rsa1.0_06455.1_g00002.1, Rsa1.0_06509.1_g00001.1, Rsa1.0_06547.1_g00002.1, Rsa1.0_06569.1_g00001.1, Rsa1.0_06599.1_g00001.1, Rsa1.0_06661.1_g00001.1, Rsa1.0_06690.1_g00001.1, Rsa1.0_06690.1_g00002.1, Rsa1.0_06698.1_g00001.1, Rsa1.0_06710.1_g00001.1, Rsa1.0_06721.1_g00001.1, Rsa1.0_06896.1_g00002.1, Rsa1.0_06904.1_g00001.1, Rsa1.0_06940.1_g00002.1, Rsa1.0_06981.1_g00001.1, Rsa1.0_07002.1_g00002.1,
Rsa1.0_07996.1_g00002.1, Rsa1.0_07996.1_g00003.1
